Fluorobenzoate degradation - Yimella sp. cx-51
KEGG pathway yim00364
Organism: Yimella sp. cx-51 (Prokaryotes > Bacteria > Actinomycetota > Yimella)
Genes are placed on KEGG's reference pathway by orthology. The organism may not use every step.
Class: Metabolism > Xenobiotics biodegradation and metabolism

Reactions
5-Fluoromuconolactone => 2-Maleylacetate. 5-Fluoromuconolactone + H2O <=> 2-Maleylacetate + Hydrofluoric acid (R08120, EC 3.1.1.45). Catalysed by carboxymethylenebutenolidase: J5M86_13725.
4-Fluoromuconolactone => 2-Maleylacetate. 4-Fluoromuconolactone + H2O <=> 2-Maleylacetate + Hydrofluoric acid (R08121, EC 3.1.1.45). Catalysed by carboxymethylenebutenolidase: J5M86_13725.
